L-homocysteine biosynthesis in Amycolatopsis albispora

Class: Amino-acid biosynthesis. Proteins placed by automatic annotation (unreviewed entries).

Sub-pathway: L-homocysteine from S-adenosyl-L-homocysteine
Step 1 of 1: adenosylhomocysteinase (EC 3.13.2.1). Genes: ahcY (A4R43_23245, A0A344LAH6), ahcY (A4R43_36995, A0A344LH40)
  S-adenosyl-L-homocysteine + H2O = L-homocysteine + adenosine [RHEA:21708]
